Coenzyme A biosynthesis in Segniliparus rugosus ATCC BAA-974

Class: Cofactor biosynthesis. Proteins placed by automatic annotation (unreviewed entries).

Sub-pathway: CoA from (R)-pantothenate
Step 1 of 5: pantothenate kinase (EC 2.7.1.33). Genes: coaX (HMPREF9336_01885, E5XQY3), coaA (HMPREF9336_02877, E5XTQ5)
  (R)-pantothenate + ATP = (R)-4'-phosphopantothenate + ADP + H(+) [RHEA:16373]
Step 3 of 5: phosphopantothenoylcysteine decarboxylase (EC 4.1.1.36); phosphopantothenate--cysteine ligase (CTP) (EC 6.3.2.5). Genes: coaBC (HMPREF9336_00194, E5XL25)
  N-[(R)-4-phosphopantothenoyl]-L-cysteine + H(+) = (R)-4'-phosphopantetheine + CO2 [RHEA:16793]
  (R)-4'-phosphopantothenate + L-cysteine + CTP = N-[(R)-4-phosphopantothenoyl]-L-cysteine + CMP + diphosphate + H(+) [RHEA:19397]
Step 4 of 5: pantetheine-phosphate adenylyltransferase (EC 2.7.7.3). Genes: coaD (HMPREF9336_03134, E5XUG2)
  (R)-4'-phosphopantetheine + ATP + H(+) = 3'-dephospho-CoA + diphosphate [RHEA:19801]
